Organism: Gossypium davidsonii. Proteins placed by automatic annotation (unreviewed entries).

Sub-pathway: AMP from IMP
Step 1 of 2: adenylosuccinate synthase (EC 6.3.4.4). Genes: PURA (Godav_029294, A0A7J8TFB8)
  IMP + L-aspartate + GTP = N(6)-(1,2-dicarboxyethyl)-AMP + GDP + phosphate + 2 H(+) [RHEA:15753]
Step 2 of 2: adenylosuccinate lyase (EC 4.3.2.2). Genes: Godav_002509 (A0A7J8SWS2)
  (2S)-2-[5-amino-1-(5-phospho-beta-D-ribosyl)imidazole-4-carboxamido]succinate = 5-amino-1-(5-phospho-beta-D-ribosyl)imidazole-4-carboxamide + fumarate [RHEA:23920]
  N(6)-(1,2-dicarboxyethyl)-AMP = fumarate + AMP [RHEA:16853]

Pathway: AMP biosynthesis via de novo pathway (purine metabolism) in Gossypium davidsonii.
